A KEGG organism pathway
Organism: Gordonia rubripertincta (Prokaryotes > Bacteria > Actinomycetota > Gordonia)
Genes are placed on KEGG's reference pathway by orthology. The organism may not use every step.

Reaction sequence 1:
1) Acetyl-CoA + Oxaloacetate <=> Citrate. Citrate + CoA <=> Acetyl-CoA + H2O + Oxaloacetate (R00351, EC 2.3.3.1). Catalysed by citrate synthase: citA (GCWB2_06455), gltA1 (GCWB2_06515).
2) Citrate <=> cis-Aconitate. Citrate <=> cis-Aconitate + H2O (R01325, EC 4.2.1.3). Catalysed by aconitate hydratase: acnA (GCWB2_13305), dmdA (GCWB2_23195).
3) cis-Aconitate <=> Isocitrate. Isocitrate <=> cis-Aconitate + H2O (R01900, EC 4.2.1.3). Catalysed by aconitate hydratase: acnA, dmdA.
4) Isocitrate => Glyoxylate. Isocitrate <=> Succinate + Glyoxylate (R00479, EC 4.1.3.1). Catalysed by isocitrate/methylisocitrate lyase: aceA (GCWB2_03535).
5) Acetyl-CoA + Glyoxylate <=> (S)-Malate. (S)-Malate + CoA <=> Acetyl-CoA + H2O + Glyoxylate (R00472, EC 2.3.3.9). Catalysed by malate synthase: glcB (GCWB2_10735).
6) (S)-Malate <=> Oxaloacetate. (S)-Malate + NAD+ <=> Oxaloacetate + NADH + H+ (R00342, EC 1.1.1.37). Catalysed by malate dehydrogenase: mdh (GCWB2_10670).

Reaction sequence 2:
1) Propanoyl-CoA => (S)-Methylmalonyl-CoA. ATP + Propanoyl-CoA + HCO3- <=> ADP + Orthophosphate + (S)-Methylmalonyl-CoA (R01859, EC 6.4.1.3). Catalysed by propionyl-CoA carboxylase beta subunit: GCWB2_02175; acetyl-CoA/propionyl-CoA/long-chain acyl-CoA carboxylase, biotin carboxylase, biotin carboxyl carrier protein: accA3 (GCWB2_08985); acetyl-CoA/propionyl-CoA carboxylase carboxyl transferase subunit: accD4 (GCWB2_16230).
2) (S)-Methylmalonyl-CoA => (R)-Methylmalonyl-CoA. (R)-Methylmalonyl-CoA <=> (S)-Methylmalonyl-CoA (R02765, EC 5.1.99.1). Catalysed by methylmalonyl-CoA/ethylmalonyl-CoA epimerase: GCWB2_09510.
3) (R)-Methylmalonyl-CoA <=> Succinyl-CoA (R00833, EC 5.4.99.2). Catalysed by methylmalonyl-CoA mutase: mutB (GCWB2_13210), mutA (GCWB2_13215).

Further reactions:
* Acetyl-CoA => Acetoacetyl-CoA. 2 Acetyl-CoA <=> CoA + Acetoacetyl-CoA (R00238, EC 2.3.1.16, 2.3.1.9). Catalysed by acetyl-CoA C-acetyltransferase: caiD10 (GCWB2_17405), fadI2 (GCWB2_22040), GCWB2_09515, fadA9 (GCWB2_22335), fadA2 (GCWB2_01965), paaJ1 (GCWB2_02155), GCWB2_02240, GCWB2_02250, GCWB2_19925, fadA8 (GCWB2_19945), pcaF (GCWB2_20045), GCWB2_03185, thlA2 (GCWB2_07565), GCWB2_11735, fadA7 (GCWB2_11895), fadA4 (GCWB2_08055), bktB1 (GCWB2_20700), bktB2 (GCWB2_20935).
* (R)-3-Hydroxybutanoyl-CoA => Crotonoyl-CoA. (R)-3-Hydroxybutanoyl-CoA <=> Crotonoyl-CoA + H2O (R03027, EC 4.2.1.55). Catalysed by 3-hydroxybutyryl-CoA dehydratase: GCWB2_06260.
* (2S)-Ethylmalonyl-CoA <=> (2R)-Ethylmalonyl-CoA (R09979, EC 5.1.99.1). Catalysed by methylmalonyl-CoA/ethylmalonyl-CoA epimerase: GCWB2_09510.
* 2-Phosphoglycolate => Glycolate. 2-Phosphoglycolate + H2O <=> Glycolate + Orthophosphate (R01334, EC 3.1.3.18). Catalysed by phosphoglycolate phosphatase: GCWB2_16045.
* Glycolate + Oxygen <=> Glyoxylate + Hydrogen peroxide (R00475, EC 1.1.3.15). Catalysed by glycolate dehydrogenase FAD-linked subunit: GCWB2_20990.
* Hydrogen peroxide => Oxygen. 2 Hydrogen peroxide <=> Oxygen + 2 H2O (R00009, EC 1.11.1.6). Catalysed by catalase: katA (GCWB2_22860).
* Glycine => L-Serine. 5,10-Methylenetetrahydrofolate + Glycine + H2O <=> Tetrahydrofolate + L-Serine (R00945, EC 2.1.2.1). Catalysed by glycine hydroxymethyltransferase: glyA2 (GCWB2_09370), glyA1 (GCWB2_08205).
* Glycine => Ammonia. Glycine + Tetrahydrofolate + NAD+ <=> 5,10-Methylenetetrahydrofolate + Ammonia + CO2 + NADH + H+ (R01221, EC 1.4.1.27). Catalysed by glycine cleavage system P protein (glycine dehydrogenase): gcvP (GCWB2_10725); dihydrolipoyl dehydrogenase: lpdC (GCWB2_03460); glycine cleavage system T protein (aminomethyltransferase): gcvT (GCWB2_15925); glycine cleavage system H protein: gcvH (GCWB2_10700).
* Oxalate => Formate. Oxalate <=> Formate + CO2 (R00522, EC 4.1.1.2). Catalysed by oxalate decarboxylase: oxdC (GCWB2_05225).
* 2-Oxoglutarate + Glyoxylate => 2-Hydroxy-3-oxoadipate. 2-Hydroxy-3-oxoadipate + CO2 <=> 2-Oxoglutarate + Glyoxylate (R00474, EC 2.2.1.5). Catalysed by multifunctional 2-oxoglutarate metabolism enzyme: kgd (GCWB2_09260).
* Glycolate => Glyoxylate. Glycolate + Acceptor <=> Glyoxylate + Reduced acceptor (R00476, EC 1.1.99.14). Catalysed by glycolate dehydrogenase FAD-linked subunit: GCWB2_20990.
* L-Glutamate => L-Glutamine. ATP + L-Glutamate + Ammonia <=> ADP + Orthophosphate + L-Glutamine (R00253, EC 6.3.1.2). Catalysed by glutamine synthetase: glnA5 (GCWB2_22990), glnT (GCWB2_23590), glnA1 (GCWB2_06660), glnA2 (GCWB2_15965), glnA3 (GCWB2_15995), glnA4 (GCWB2_16695).
* D-Glycerate => 2-Phospho-D-glycerate. D-Glycerate + ATP <=> 2-Phospho-D-glycerate + ADP (R08572, EC 2.7.1.165). Catalysed by glycerate 2-kinase: glxK (GCWB2_15895).
* Acetate => Acetyl-CoA. ATP + Acetate + CoA <=> AMP + Diphosphate + Acetyl-CoA (R00235, EC 6.2.1.1). Catalysed by acetyl-CoA synthetase: acsA1 (GCWB2_00405), acsA3 (GCWB2_06275), acsA2 (GCWB2_02550).
* N-Formylderivatives => Formate. 10-Formyltetrahydrofolate + H2O <=> Formate + Tetrahydrofolate (R00944, EC 3.5.1.10). Catalysed by formyltetrahydrofolate deformylase: purU (GCWB2_03670).

Name of this pathway: Glyoxylate and dicarboxylate metabolism - Gordonia rubripertincta
KEGG pathway gru00630
Class: Metabolism > Carbohydrate metabolism

Modules complete in this genome:
* Glyoxylate cycle (M00012)
* Propanoyl-CoA metabolism, propanoyl-CoA => succinyl-CoA (M00741)
* Glycine cleavage system (M00621)
